One subsystem of Gut microbiome atlas model msp_1240, a genome-scale metabolic model of unclassified Holdemanella (metagenomic species pangenome msp_1240): 3 reactions.
The model file names no subsystems; reactions are grouped by the subsystem or pathway that their identifiers have in BiGG, VMH, KEGG or MetaCyc, so a group may be only a fragment of its pathway.

1. alcophosphamide:NAD+ oxidoreductase, EC 1.1.1.1
   NADH + H+ + Aldophosphamide <-> NAD + Alcophosphamide  (cytosol)

2. 2-phenyl-1,3-propanediol monocarbamate:NAD+ oxidoreductase, EC 1.1.1.1
   NADH + H+ + 3-Carbamoyl-2-phenylpropionaldehyde -> NAD + 2-Phenyl-1,3-propanediol monocarbamate  (cytosol)

3. 4-hydroxy-5-phenyltetrahydro-1,3-oxazin-2-one:NAD+ oxidoreductase, EC 1.1.1.1
   NADH + H+ + 5-Phenyl-1,3-oxazinane-2,4-dione -> NAD + 4-Hydroxy-5-phenyltetrahydro-1,3-oxazin-2-one  (cytosol)

Subsystem: Drug metabolism - cytochrome P450